Malonyl-CoA biosynthesis in Amphiprion percula

Class: Lipid metabolism. Proteins placed by automatic annotation (unreviewed entries).

Other members. Genes: ENSAPEG00000022865.1 (A0A3P8U178)
